Organism: Capsella rubella
Source: PlantRegMap (part 3 of 7)
Method: promoter scan with the factor's binding motif, no further support

Genes with the motif in their promoter, continued:
Carubv10021216m.g, Carubv10001951m.g, Carubv10019687m.g, Carubv10014347m.g, Carubv10016785m.g, Carubv10021364m.g, Carubv10015296m.g, Carubv10027504m.g, Carubv10022414m.g, Carubv10016612m.g, Carubv10027263m.g, Carubv10016665m.g, Carubv10020959m.g, Carubv10005930m.g, Carubv10013396m.g, Carubv10016759m.g, Carubv10017252m.g, Carubv10003740m.g, Carubv10009925m.g, Carubv10019863m.g, Carubv10000553m.g, Carubv10011741m.g, Carubv10003525m.g, Carubv10012252m.g, Carubv10001819m.g,
Carubv10021395m.g, Carubv10014687m.g, Carubv10004365m.g, Carubv10006455m.g, Carubv10025410m.g, Carubv10023900m.g, Carubv10025990m.g, Carubv10006456m.g, Carubv10023834m.g, Carubv10006349m.g, Carubv10009966m.g, Carubv10012660m.g, Carubv10020326m.g, Carubv10006234m.g, Carubv10028673m.g, Carubv10001233m.g, Carubv10009627m.g, Carubv10006076m.g, Carubv10009677m.g, Carubv10020156m.g, Carubv10019243m.g, Carubv10018487m.g, Carubv10017522m.g, Carubv10018848m.g, Carubv10016026m.g,
Carubv10015818m.g, Carubv10018990m.g, Carubv10011207m.g, Carubv10023511m.g, Carubv10011400m.g, Carubv10015471m.g, Carubv10024211m.g, Carubv10001636m.g, Carubv10019344m.g, Carubv10001184m.g, Carubv10006084m.g, Carubv10010293m.g, Carubv10022673m.g, Carubv10004522m.g, Carubv10027027m.g, Carubv10013560m.g, Carubv10005071m.g, Carubv10027863m.g, Carubv10025271m.g, Carubv10015716m.g, Carubv10008346m.g, Carubv10001420m.g, Carubv10010295m.g, Carubv10020997m.g, Carubv10000642m.g,
Carubv10009381m.g, Carubv10020459m.g, Carubv10003348m.g, Carubv10021011m.g, Carubv10005048m.g, Carubv10002815m.g, Carubv10026249m.g, Carubv10008918m.g, Carubv10026885m.g, Carubv10013393m.g, Carubv10027349m.g, Carubv10002706m.g, Carubv10019952m.g, Carubv10004670m.g, Carubv10023839m.g, Carubv10008622m.g, Carubv10013471m.g, Carubv10015582m.g, Carubv10021737m.g, Carubv10024013m.g, Carubv10024485m.g, Carubv10008090m.g, Carubv10017149m.g, Carubv10012983m.g, Carubv10024106m.g,
Carubv10018822m.g, Carubv10026873m.g, Carubv10026590m.g, Carubv10000872m.g, Carubv10013401m.g, Carubv10012305m.g, Carubv10024773m.g, Carubv10022334m.g, Carubv10019542m.g, Carubv10012277m.g, Carubv10004868m.g, Carubv10002975m.g, Carubv10001901m.g, Carubv10022727m.g, Carubv10012684m.g, Carubv10013212m.g, Carubv10021139m.g, Carubv10024202m.g, Carubv10027288m.g, Carubv10024322m.g, Carubv10012644m.g, Carubv10007239m.g, Carubv10000761m.g, Carubv10010261m.g, Carubv10022318m.g,
Carubv10009680m.g, Carubv10027002m.g, Carubv10002907m.g, Carubv10019193m.g, Carubv10006936m.g, Carubv10011877m.g, Carubv10001253m.g, Carubv10018835m.g, Carubv10013768m.g, Carubv10008831m.g, Carubv10026398m.g, Carubv10013918m.g, Carubv10017405m.g, Carubv10012458m.g, Carubv10005657m.g, Carubv10014406m.g, Carubv10021818m.g, Carubv10019359m.g, Carubv10026119m.g, Carubv10015063m.g, Carubv10021632m.g, Carubv10013554m.g, Carubv10026264m.g, Carubv10015026m.g, Carubv10010036m.g,
Carubv10028216m.g, Carubv10005594m.g, Carubv10027925m.g, Carubv10018476m.g, Carubv10020048m.g, Carubv10003035m.g, Carubv10012791m.g, Carubv10001526m.g, Carubv10001118m.g, Carubv10014576m.g, Carubv10026251m.g, Carubv10016266m.g, Carubv10009295m.g, Carubv10020442m.g, Carubv10002714m.g, Carubv10019078m.g, Carubv10025574m.g, Carubv10009193m.g, Carubv10009357m.g, Carubv10012224m.g, Carubv10027652m.g, Carubv10022229m.g, Carubv10009469m.g, Carubv10015288m.g, Carubv10024583m.g,
Carubv10026939m.g, Carubv10002073m.g, Carubv10008897m.g, Carubv10028236m.g, Carubv10013646m.g, Carubv10028020m.g, Carubv10024854m.g, Carubv10023594m.g, Carubv10003584m.g, Carubv10021222m.g, Carubv10016399m.g, Carubv10006605m.g, Carubv10013344m.g, Carubv10024796m.g, Carubv10020074m.g, Carubv10004284m.g, Carubv10020541m.g, Carubv10007102m.g, Carubv10009218m.g, Carubv10017927m.g, Carubv10007141m.g, Carubv10025605m.g, Carubv10025770m.g, Carubv10004790m.g, Carubv10015532m.g,
Carubv10027520m.g, Carubv10007329m.g, Carubv10019087m.g, Carubv10014733m.g, Carubv10012297m.g, Carubv10021945m.g, Carubv10011222m.g, Carubv10013435m.g, Carubv10024934m.g, Carubv10016903m.g, Carubv10015023m.g, Carubv10012306m.g, Carubv10002626m.g, Carubv10028491m.g, Carubv10002033m.g, Carubv10024234m.g, Carubv10024447m.g, Carubv10002776m.g, Carubv10022083m.g, Carubv10004881m.g, Carubv10011994m.g, Carubv10010301m.g, Carubv10009443m.g, Carubv10005442m.g, Carubv10006038m.g,
Carubv10012642m.g, Carubv10014513m.g, Carubv10016751m.g, Carubv10016992m.g, Carubv10024101m.g, Carubv10015294m.g, Carubv10013160m.g, Carubv10014435m.g, Carubv10020179m.g, Carubv10024212m.g, Carubv10013408m.g, Carubv10011217m.g, Carubv10028150m.g, Carubv10017327m.g, Carubv10024918m.g, Carubv10024903m.g, Carubv10025260m.g, Carubv10028209m.g, Carubv10023888m.g, Carubv10014460m.g, Carubv10009520m.g, Carubv10013797m.g, Carubv10005793m.g, Carubv10006542m.g, Carubv10000559m.g,
Carubv10023951m.g, Carubv10004555m.g, Carubv10011651m.g, Carubv10023317m.g, Carubv10025937m.g, Carubv10016279m.g, Carubv10024964m.g, Carubv10026606m.g, Carubv10020528m.g, Carubv10014220m.g, Carubv10009492m.g, Carubv10013842m.g, Carubv10021236m.g, Carubv10025911m.g, Carubv10023705m.g, Carubv10001655m.g, Carubv10010445m.g, Carubv10028595m.g, Carubv10012077m.g, Carubv10026567m.g, Carubv10005817m.g, Carubv10024996m.g, Carubv10016601m.g, Carubv10010560m.g, Carubv10016297m.g,
Carubv10009749m.g, Carubv10022620m.g, Carubv10019411m.g, Carubv10017504m.g, Carubv10010678m.g, Carubv10006032m.g, Carubv10001419m.g, Carubv10005850m.g, Carubv10001483m.g, Carubv10002822m.g, Carubv10015970m.g, Carubv10000573m.g, Carubv10006762m.g, Carubv10012686m.g, Carubv10021876m.g, Carubv10021944m.g, Carubv10004527m.g, Carubv10026316m.g, Carubv10003778m.g, Carubv10014021m.g, Carubv10003813m.g, Carubv10020272m.g, Carubv10028127m.g, Carubv10004286m.g, Carubv10022602m.g,
Carubv10010833m.g, Carubv10009149m.g, Carubv10026677m.g, Carubv10001734m.g, Carubv10007652m.g, Carubv10022366m.g, Carubv10008746m.g, Carubv10003334m.g, Carubv10004403m.g, Carubv10012722m.g, Carubv10008803m.g, Carubv10018218m.g, Carubv10013794m.g, Carubv10015275m.g, Carubv10008221m.g, Carubv10012219m.g, Carubv10022169m.g, Carubv10012391m.g, Carubv10014041m.g, Carubv10002088m.g, Carubv10014569m.g, Carubv10008608m.g, Carubv10011892m.g, Carubv10010236m.g, Carubv10015401m.g,
Carubv10007399m.g, Carubv10012503m.g, Carubv10004518m.g, Carubv10022073m.g, Carubv10009995m.g, Carubv10012564m.g, Carubv10026720m.g, Carubv10019475m.g, Carubv10019061m.g, Carubv10012539m.g, Carubv10003937m.g, Carubv10002338m.g, Carubv10026486m.g, Carubv10019841m.g, Carubv10004813m.g, Carubv10019276m.g, Carubv10013564m.g, Carubv10024294m.g, Carubv10013104m.g, Carubv10002421m.g, Carubv10019573m.g, Carubv10027275m.g, Carubv10001025m.g, Carubv10018778m.g, Carubv10020618m.g,
Carubv10021615m.g, Carubv10019587m.g, Carubv10006561m.g, Carubv10028328m.g, Carubv10000361m.g, Carubv10004103m.g, Carubv10027502m.g, Carubv10016686m.g, Carubv10014688m.g, Carubv10021457m.g, Carubv10014755m.g, Carubv10016681m.g, Carubv10026109m.g, Carubv10010710m.g, Carubv10023146m.g, Carubv10013269m.g, Carubv10028489m.g, Carubv10022080m.g, Carubv10014699m.g, Carubv10021929m.g, Carubv10005014m.g, Carubv10004129m.g, Carubv10007188m.g, Carubv10028619m.g, Carubv10014016m.g,
Carubv10018517m.g, Carubv10010826m.g, Carubv10023344m.g, Carubv10017072m.g, Carubv10003716m.g, Carubv10009213m.g, Carubv10025693m.g, Carubv10017886m.g, Carubv10017418m.g, Carubv10020667m.g, Carubv10000370m.g, Carubv10011360m.g, Carubv10014716m.g, Carubv10023048m.g, Carubv10011356m.g, Carubv10011148m.g, Carubv10018061m.g, Carubv10003392m.g, Carubv10010745m.g, Carubv10018712m.g, Carubv10016832m.g, Carubv10016184m.g, Carubv10027738m.g, Carubv10028567m.g, Carubv10018792m.g,
Carubv10020027m.g, Carubv10009497m.g, Carubv10012875m.g, Carubv10015785m.g, Carubv10014898m.g, Carubv10004657m.g, Carubv10009726m.g, Carubv10017899m.g, Carubv10015811m.g, Carubv10007189m.g, Carubv10019829m.g, Carubv10015429m.g, Carubv10017819m.g, Carubv10024693m.g, Carubv10025660m.g, Carubv10020680m.g, Carubv10008878m.g, Carubv10018457m.g, Carubv10020850m.g, Carubv10012804m.g, Carubv10021369m.g, Carubv10010578m.g, Carubv10004777m.g, Carubv10018124m.g, Carubv10024268m.g,
Carubv10027172m.g, Carubv10012823m.g, Carubv10026909m.g, Carubv10007368m.g, Carubv10027647m.g, Carubv10010267m.g, Carubv10003037m.g, Carubv10021647m.g, Carubv10006337m.g, Carubv10000987m.g, Carubv10000988m.g, Carubv10024497m.g, Carubv10017742m.g, Carubv10014956m.g, Carubv10008035m.g, Carubv10007513m.g, Carubv10008398m.g, Carubv10016362m.g, Carubv10015251m.g, Carubv10007083m.g, Carubv10026654m.g, Carubv10018901m.g, Carubv10001340m.g, Carubv10024830m.g, Carubv10013613m.g,
Carubv10019421m.g, Carubv10016215m.g, Carubv10004759m.g, Carubv10028651m.g, Carubv10025253m.g, Carubv10006885m.g, Carubv10011349m.g, Carubv10000627m.g, Carubv10003125m.g, Carubv10020021m.g, Carubv10027507m.g, Carubv10011787m.g, Carubv10026200m.g, Carubv10017533m.g, Carubv10021223m.g, Carubv10024476m.g, Carubv10027497m.g, Carubv10016576m.g, Carubv10007699m.g, Carubv10020558m.g, Carubv10000836m.g, Carubv10014138m.g, Carubv10001224m.g, Carubv10013096m.g, Carubv10002067m.g,
Carubv10026292m.g, Carubv10010534m.g, Carubv10002056m.g, Carubv10001957m.g, Carubv10017214m.g, Carubv10006072m.g, Carubv10014282m.g, Carubv10010776m.g, Carubv10022676m.g, Carubv10008020m.g, Carubv10023769m.g, Carubv10015395m.g, Carubv10011408m.g, Carubv10008432m.g, Carubv10012792m.g, Carubv10000795m.g, Carubv10022336m.g, Carubv10012357m.g, Carubv10023384m.g, Carubv10001821m.g, Carubv10002009m.g, Carubv10014966m.g, Carubv10023301m.g, Carubv10028003m.g, Carubv10013483m.g,
Carubv10026810m.g, Carubv10015588m.g, Carubv10012991m.g, Carubv10008082m.g, Carubv10000271m.g, Carubv10018591m.g, Carubv10008149m.g, Carubv10001785m.g, Carubv10018916m.g, Carubv10023605m.g, Carubv10015789m.g, Carubv10012209m.g, Carubv10008462m.g, Carubv10020552m.g, Carubv10017032m.g, Carubv10012927m.g, Carubv10022249m.g, Carubv10016016m.g, Carubv10019585m.g, Carubv10002448m.g, Carubv10021391m.g, Carubv10025211m.g, Carubv10010276m.g, Carubv10025295m.g, Carubv10014936m.g,
Carubv10021304m.g, Carubv10013551m.g, Carubv10028248m.g, Carubv10014681m.g, Carubv10019214m.g, Carubv10023712m.g, Carubv10027351m.g, Carubv10000389m.g, Carubv10027868m.g, Carubv10019859m.g, Carubv10025869m.g, Carubv10001397m.g, Carubv10008915m.g, Carubv10019105m.g, Carubv10026494m.g, Carubv10000846m.g, Carubv10015478m.g, Carubv10000249m.g, Carubv10001391m.g, Carubv10005284m.g, Carubv10017541m.g, Carubv10003059m.g, Carubv10025123m.g, Carubv10020422m.g, Carubv10024742m.g,
Carubv10015291m.g, Carubv10002949m.g, Carubv10006149m.g, Carubv10003280m.g, Carubv10009867m.g, Carubv10016369m.g, Carubv10005715m.g, Carubv10014008m.g, Carubv10003439m.g, Carubv10017784m.g, Carubv10016144m.g, Carubv10014011m.g, Carubv10026406m.g, Carubv10015085m.g, Carubv10016355m.g, Carubv10021656m.g, Carubv10023109m.g, Carubv10004477m.g, Carubv10015651m.g, Carubv10010357m.g, Carubv10015724m.g, Carubv10018043m.g, Carubv10018162m.g, Carubv10011261m.g, Carubv10012241m.g,
Carubv10002728m.g, Carubv10019284m.g, Carubv10028541m.g, Carubv10011569m.g, Carubv10004640m.g, Carubv10024228m.g, Carubv10011446m.g, Carubv10002842m.g, Carubv10006042m.g, Carubv10026605m.g, Carubv10028560m.g, Carubv10013835m.g, Carubv10003852m.g, Carubv10017745m.g, Carubv10008388m.g, Carubv10003540m.g, Carubv10018306m.g, Carubv10010354m.g, Carubv10010510m.g, Carubv10004902m.g, Carubv10017962m.g, Carubv10014855m.g, Carubv10019675m.g, Carubv10015473m.g, Carubv10018542m.g,
Carubv10014247m.g, Carubv10020340m.g, Carubv10007099m.g, Carubv10020704m.g, Carubv10012845m.g, Carubv10021559m.g, Carubv10011081m.g, Carubv10018942m.g, Carubv10020116m.g, Carubv10020538m.g, Carubv10014742m.g, Carubv10001707m.g, Carubv10013359m.g, Carubv10020906m.g, Carubv10000095m.g, Carubv10019254m.g, Carubv10028106m.g, Carubv10007391m.g, Carubv10001963m.g, Carubv10027878m.g, Carubv10020816m.g, Carubv10009750m.g, Carubv10002962m.g, Carubv10009656m.g, Carubv10020474m.g,
Carubv10017861m.g, Carubv10025781m.g, Carubv10000376m.g, Carubv10023665m.g, Carubv10001293m.g, Carubv10007545m.g, Carubv10028212m.g, Carubv10020228m.g, Carubv10024371m.g, Carubv10021108m.g, Carubv10023421m.g, Carubv10009871m.g, Carubv10011972m.g, Carubv10007796m.g, Carubv10006411m.g, Carubv10001624m.g, Carubv10016307m.g, Carubv10006599m.g, Carubv10017573m.g, Carubv10009605m.g, Carubv10012320m.g, Carubv10024266m.g, Carubv10001641m.g, Carubv10013319m.g, Carubv10004194m.g,
Carubv10005500m.g, Carubv10000400m.g, Carubv10028546m.g, Carubv10019142m.g, Carubv10027780m.g, Carubv10016216m.g, Carubv10018034m.g, Carubv10019506m.g, Carubv10027112m.g, Carubv10018082m.g, Carubv10005039m.g, Carubv10018173m.g, Carubv10024856m.g, Carubv10012046m.g, Carubv10015982m.g, Carubv10004712m.g, Carubv10020303m.g, Carubv10027350m.g, Carubv10005000m.g, Carubv10002601m.g, Carubv10014212m.g, Carubv10020277m.g, Carubv10017708m.g, Carubv10011897m.g, Carubv10025117m.g,
Carubv10011616m.g, Carubv10008911m.g, Carubv10023077m.g, Carubv10026886m.g, Carubv10018463m.g, Carubv10017917m.g, Carubv10010811m.g, Carubv10022044m.g, Carubv10001632m.g, Carubv10021732m.g, Carubv10021636m.g, Carubv10006645m.g, Carubv10019795m.g, Carubv10004296m.g, Carubv10001197m.g, Carubv10002272m.g, Carubv10016879m.g, Carubv10004117m.g, Carubv10002637m.g, Carubv10013452m.g, Carubv10024159m.g, Carubv10018645m.g, Carubv10001638m.g, Carubv10023854m.g, Carubv10027829m.g,
Carubv10007533m.g, Carubv10006143m.g, Carubv10024981m.g, Carubv10009290m.g, Carubv10008947m.g, Carubv10022265m.g, Carubv10015096m.g, Carubv10017484m.g, Carubv10017860m.g, Carubv10018187m.g, Carubv10003498m.g, Carubv10021989m.g, Carubv10018163m.g, Carubv10021498m.g, Carubv10004406m.g, Carubv10014998m.g, Carubv10015308m.g, Carubv10011718m.g, Carubv10026099m.g, Carubv10025836m.g, Carubv10024016m.g, Carubv10010667m.g, Carubv10012111m.g, Carubv10003209m.g, Carubv10019566m.g,
Carubv10000949m.g, Carubv10003611m.g, Carubv10006590m.g, Carubv10015292m.g, Carubv10001741m.g, Carubv10027907m.g, Carubv10007299m.g, Carubv10017792m.g, Carubv10021587m.g, Carubv10015258m.g, Carubv10021558m.g, Carubv10021251m.g, Carubv10023701m.g, Carubv10028499m.g, Carubv10005530m.g, Carubv10023579m.g, Carubv10013182m.g, Carubv10012867m.g, Carubv10011795m.g, Carubv10016676m.g, Carubv10004219m.g, Carubv10011338m.g, Carubv10026717m.g, Carubv10013177m.g, Carubv10020644m.g,
Carubv10008790m.g, Carubv10020759m.g, Carubv10013934m.g, Carubv10017419m.g, Carubv10017520m.g, Carubv10028527m.g, Carubv10024324m.g, Carubv10012883m.g, Carubv10001410m.g, Carubv10013506m.g, Carubv10003704m.g, Carubv10006549m.g, Carubv10002133m.g, Carubv10010408m.g, Carubv10011632m.g, Carubv10005116m.g, Carubv10012796m.g, Carubv10007157m.g, Carubv10001856m.g, Carubv10013865m.g, Carubv10024839m.g, Carubv10004075m.g, Carubv10012655m.g, Carubv10025751m.g, Carubv10022302m.g,
Carubv10019166m.g, Carubv10021682m.g, Carubv10010262m.g, Carubv10008585m.g, Carubv10003696m.g, Carubv10017167m.g, Carubv10017732m.g, Carubv10014169m.g, Carubv10000913m.g, Carubv10007252m.g, Carubv10015998m.g, Carubv10006435m.g, Carubv10027604m.g, Carubv10008277m.g, Carubv10017947m.g, Carubv10007497m.g, Carubv10025435m.g, Carubv10008363m.g, Carubv10004493m.g, Carubv10021244m.g, Carubv10022920m.g, Carubv10006700m.g, Carubv10022517m.g, Carubv10012465m.g, Carubv10007784m.g,
Carubv10004765m.g, Carubv10009389m.g, Carubv10016958m.g, Carubv10026024m.g, Carubv10019375m.g, Carubv10013328m.g, Carubv10001508m.g, Carubv10004651m.g, Carubv10013909m.g, Carubv10016435m.g, Carubv10021914m.g, Carubv10011188m.g, Carubv10021802m.g, Carubv10004082m.g, Carubv10016263m.g, Carubv10003580m.g, Carubv10013234m.g, Carubv10008083m.g, Carubv10009341m.g, Carubv10023656m.g, Carubv10026512m.g, Carubv10021036m.g, Carubv10021019m.g, Carubv10027700m.g, Carubv10023243m.g,
Carubv10016950m.g, Carubv10018020m.g, Carubv10025688m.g, Carubv10019532m.g, Carubv10008800m.g, Carubv10011422m.g, Carubv10021131m.g, Carubv10014146m.g, Carubv10023844m.g, Carubv10016964m.g, Carubv10020746m.g, Carubv10019352m.g, Carubv10011645m.g, Carubv10016472m.g, Carubv10021823m.g, Carubv10021308m.g, Carubv10021613m.g, Carubv10016436m.g, Carubv10011069m.g, Carubv10026457m.g, Carubv10001145m.g, Carubv10000523m.g, Carubv10019363m.g, Carubv10028462m.g, Carubv10017771m.g,
Carubv10026664m.g, Carubv10003435m.g, Carubv10009728m.g, Carubv10016840m.g, Carubv10001536m.g, Carubv10004958m.g, Carubv10007829m.g, Carubv10019695m.g, Carubv10006073m.g, Carubv10012287m.g, Carubv10023204m.g, Carubv10027709m.g, Carubv10016639m.g, Carubv10001282m.g, Carubv10016726m.g, Carubv10021642m.g, Carubv10016682m.g, Carubv10026519m.g, Carubv10007281m.g, Carubv10010693m.g, Carubv10023560m.g, Carubv10020655m.g, Carubv10012675m.g, Carubv10024186m.g, Carubv10003065m.g,
Carubv10002758m.g, Carubv10006172m.g, Carubv10010417m.g, Carubv10015659m.g, Carubv10004089m.g, Carubv10019473m.g, Carubv10006975m.g, Carubv10024137m.g, Carubv10027645m.g, Carubv10020753m.g, Carubv10009687m.g, Carubv10020733m.g, Carubv10010064m.g, Carubv10001068m.g, Carubv10018762m.g, Carubv10000750m.g, Carubv10024042m.g, Carubv10020132m.g, Carubv10024989m.g, Carubv10019838m.g, Carubv10016444m.g, Carubv10005231m.g, Carubv10023941m.g, Carubv10010140m.g, Carubv10016375m.g,
Carubv10011880m.g, Carubv10018248m.g, Carubv10012657m.g, Carubv10024427m.g, Carubv10002308m.g, Carubv10020225m.g, Carubv10008263m.g, Carubv10019563m.g, Carubv10008543m.g, Carubv10020863m.g, Carubv10004805m.g, Carubv10013913m.g, Carubv10004047m.g, Carubv10018126m.g, Carubv10014862m.g, Carubv10014964m.g, Carubv10013224m.g, Carubv10013195m.g, Carubv10001411m.g, Carubv10009887m.g, Carubv10001896m.g, Carubv10017753m.g, Carubv10017781m.g, Carubv10003691m.g, Carubv10014753m.g,
Carubv10000256m.g, Carubv10001719m.g, Carubv10009063m.g, Carubv10007639m.g, Carubv10027354m.g, Carubv10019827m.g, Carubv10026583m.g, Carubv10004690m.g, Carubv10022708m.g, Carubv10022847m.g, Carubv10023691m.g, Carubv10000874m.g, Carubv10007804m.g, Carubv10015697m.g, Carubv10027705m.g, Carubv10005995m.g, Carubv10002741m.g, Carubv10005729m.g, Carubv10015617m.g, Carubv10024040m.g, Carubv10020043m.g, Carubv10009197m.g, Carubv10026341m.g, Carubv10024105m.g, Carubv10022669m.g,
Carubv10003042m.g, Carubv10004010m.g, Carubv10011801m.g, Carubv10025974m.g, Carubv10007737m.g, Carubv10009590m.g, Carubv10019740m.g, Carubv10025957m.g, Carubv10028581m.g, Carubv10018275m.g, Carubv10006056m.g, Carubv10018106m.g, Carubv10006974m.g, Carubv10023811m.g, Carubv10011691m.g, Carubv10017710m.g, Carubv10012778m.g, Carubv10005548m.g, Carubv10000488m.g, Carubv10018408m.g, Carubv10013022m.g, Carubv10012446m.g, Carubv10021996m.g, Carubv10016104m.g, Carubv10018955m.g,
Carubv10007192m.g, Carubv10000401m.g, Carubv10002499m.g, Carubv10015608m.g, Carubv10016187m.g, Carubv10000253m.g, Carubv10013380m.g, Carubv10026707m.g, Carubv10013686m.g, Carubv10027495m.g, Carubv10022753m.g, Carubv10006182m.g, Carubv10012937m.g, Carubv10004646m.g, Carubv10026178m.g, Carubv10010454m.g, Carubv10024611m.g, Carubv10008470m.g, Carubv10027718m.g, Carubv10000680m.g, Carubv10005151m.g, Carubv10021757m.g, Carubv10026254m.g, Carubv10024309m.g, Carubv10009555m.g,
Carubv10008488m.g, Carubv10024795m.g, Carubv10009533m.g, Carubv10015397m.g, Carubv10003290m.g, Carubv10002867m.g, Carubv10002365m.g, Carubv10027425m.g, Carubv10003238m.g, Carubv10023991m.g, Carubv10023043m.g, Carubv10015929m.g, Carubv10002924m.g, Carubv10002970m.g, Carubv10020419m.g, Carubv10024785m.g, Carubv10000282m.g, Carubv10022401m.g, Carubv10015965m.g, Carubv10026033m.g, Carubv10021484m.g, Carubv10022037m.g, Carubv10025953m.g, Carubv10022890m.g, Carubv10004707m.g,
Carubv10010993m.g, Carubv10009449m.g, Carubv10018183m.g, Carubv10012843m.g, Carubv10010991m.g, Carubv10003028m.g, Carubv10019086m.g, Carubv10024832m.g, Carubv10016220m.g, Carubv10006335m.g, Carubv10016667m.g, Carubv10026256m.g, Carubv10011748m.g, Carubv10011027m.g, Carubv10017984m.g, Carubv10018357m.g, Carubv10012917m.g, Carubv10004890m.g, Carubv10021022m.g, Carubv10003257m.g, Carubv10009096m.g, Carubv10003833m.g, Carubv10025110m.g, Carubv10000490m.g, Carubv10005738m.g,
Carubv10026773m.g, Carubv10003270m.g, Carubv10025425m.g, Carubv10017731m.g, Carubv10025042m.g, Carubv10027689m.g, Carubv10019465m.g, Carubv10002598m.g, Carubv10017676m.g, Carubv10028002m.g, Carubv10007791m.g, Carubv10017797m.g, Carubv10019001m.g, Carubv10016608m.g, Carubv10006953m.g, Carubv10021286m.g, Carubv10004739m.g, Carubv10023780m.g, Carubv10014232m.g, Carubv10006764m.g, Carubv10007811m.g, Carubv10017309m.g, Carubv10018840m.g, Carubv10002243m.g, Carubv10021690m.g,
Carubv10022597m.g, Carubv10027794m.g, Carubv10010154m.g, Carubv10014157m.g, Carubv10002712m.g, Carubv10009422m.g, Carubv10011770m.g, Carubv10001703m.g, Carubv10011158m.g, Carubv10010536m.g, Carubv10003719m.g, Carubv10023833m.g, Carubv10000845m.g, Carubv10013762m.g, Carubv10000396m.g, Carubv10026071m.g, Carubv10005911m.g, Carubv10011143m.g, Carubv10008345m.g, Carubv10002187m.g, Carubv10022361m.g, Carubv10018960m.g, Carubv10008206m.g, Carubv10011940m.g, Carubv10018039m.g,
Carubv10022310m.g, Carubv10001787m.g, Carubv10004255m.g, Carubv10010402m.g, Carubv10005498m.g, Carubv10015010m.g, Carubv10011552m.g, Carubv10003273m.g, Carubv10018832m.g, Carubv10018292m.g, Carubv10020890m.g, Carubv10017267m.g, Carubv10007786m.g, Carubv10009934m.g, Carubv10013682m.g, Carubv10000381m.g, Carubv10011005m.g, Carubv10021183m.g, Carubv10004004m.g, Carubv10021825m.g, Carubv10013910m.g, Carubv10021761m.g, Carubv10021064m.g, Carubv10001157m.g, Carubv10020412m.g,
Carubv10007667m.g, Carubv10027151m.g, Carubv10006957m.g, Carubv10016261m.g, Carubv10007808m.g, Carubv10009456m.g, Carubv10014412m.g, Carubv10011542m.g, Carubv10019956m.g, Carubv10016793m.g, Carubv10020003m.g, Carubv10006532m.g, Carubv10025177m.g, Carubv10009111m.g, Carubv10013723m.g, Carubv10026729m.g, Carubv10012886m.g, Carubv10018073m.g, Carubv10000570m.g, Carubv10026287m.g, Carubv10016894m.g, Carubv10001505m.g, Carubv10027268m.g, Carubv10018407m.g, Carubv10023113m.g,
Carubv10021948m.g, Carubv10024417m.g, Carubv10012598m.g, Carubv10017554m.g, Carubv10007965m.g, Carubv10005832m.g, Carubv10024362m.g, Carubv10025371m.g, Carubv10017519m.g, Carubv10027228m.g, Carubv10020444m.g, Carubv10024822m.g, Carubv10023582m.g, Carubv10006236m.g, Carubv10024750m.g, Carubv10011961m.g, Carubv10013026m.g, Carubv10028697m.g, Carubv10018508m.g, Carubv10000299m.g, Carubv10012176m.g, Carubv10024083m.g, Carubv10016497m.g, Carubv10013545m.g, Carubv10021330m.g,
Carubv10018670m.g, Carubv10019597m.g, Carubv10015217m.g, Carubv10010189m.g, Carubv10006613m.g, Carubv10026525m.g, Carubv10012916m.g, Carubv10025785m.g, Carubv10012016m.g, Carubv10005282m.g, Carubv10021034m.g, Carubv10008413m.g, Carubv10011807m.g, Carubv10001815m.g, Carubv10021599m.g, Carubv10013699m.g, Carubv10016697m.g, Carubv10014031m.g, Carubv10004290m.g, Carubv10023174m.g, Carubv10002863m.g, Carubv10010287m.g, Carubv10017406m.g, Carubv10009823m.g, Carubv10019463m.g,
Carubv10022367m.g, Carubv10023978m.g, Carubv10026931m.g, Carubv10024222m.g, Carubv10023497m.g, Carubv10017380m.g, Carubv10022317m.g, Carubv10000317m.g, Carubv10010474m.g, Carubv10009192m.g, Carubv10022575m.g, Carubv10026562m.g, Carubv10018543m.g, Carubv10024574m.g, Carubv10010257m.g, Carubv10027474m.g, Carubv10012521m.g, Carubv10005060m.g, Carubv10012871m.g, Carubv10015633m.g, Carubv10006020m.g, Carubv10007137m.g, Carubv10028327m.g, Carubv10022581m.g, Carubv10021247m.g,
Carubv10025697m.g, Carubv10006213m.g, Carubv10017332m.g, Carubv10003701m.g, Carubv10006031m.g, Carubv10009616m.g, Carubv10008439m.g, Carubv10002331m.g, Carubv10025265m.g, Carubv10026896m.g, Carubv10002320m.g, Carubv10001752m.g, Carubv10005954m.g, Carubv10004110m.g, Carubv10022721m.g, Carubv10023819m.g, Carubv10002582m.g, Carubv10002218m.g, Carubv10006922m.g, Carubv10026730m.g, Carubv10010271m.g, Carubv10025783m.g, Carubv10026028m.g, Carubv10015630m.g, Carubv10023326m.g,
Carubv10012300m.g, Carubv10025180m.g, Carubv10001364m.g, Carubv10023234m.g, Carubv10001920m.g, Carubv10000622m.g, Carubv10003317m.g, Carubv10004206m.g, Carubv10017227m.g, Carubv10002903m.g, Carubv10007674m.g, Carubv10009196m.g, Carubv10011343m.g, Carubv10000926m.g, Carubv10023387m.g, Carubv10025486m.g, Carubv10012852m.g, Carubv10009624m.g, Carubv10025451m.g, Carubv10023165m.g, Carubv10019482m.g, Carubv10027696m.g, Carubv10000158m.g, Carubv10018743m.g, Carubv10008884m.g,
Carubv10005690m.g, Carubv10019066m.g, Carubv10028232m.g, Carubv10006307m.g, Carubv10023641m.g, Carubv10019758m.g, Carubv10012840m.g, Carubv10020927m.g, Carubv10010676m.g, Carubv10017909m.g, Carubv10002123m.g, Carubv10001407m.g, Carubv10027256m.g, Carubv10023263m.g, Carubv10027871m.g, Carubv10020517m.g, Carubv10024911m.g, Carubv10011266m.g, Carubv10020122m.g, Carubv10014143m.g, Carubv10015241m.g, Carubv10026788m.g, Carubv10022564m.g, Carubv10000886m.g, Carubv10021266m.g,
Carubv10016720m.g, Carubv10006324m.g, Carubv10011001m.g, Carubv10019831m.g, Carubv10016343m.g, Carubv10016838m.g, Carubv10008144m.g, Carubv10009683m.g, Carubv10012838m.g, Carubv10000354m.g, Carubv10005443m.g, Carubv10018264m.g, Carubv10003381m.g, Carubv10019839m.g, Carubv10012825m.g, Carubv10028425m.g, Carubv10016461m.g, Carubv10011547m.g, Carubv10022570m.g, Carubv10022415m.g, Carubv10013128m.g, Carubv10000921m.g, Carubv10008674m.g, Carubv10016778m.g, Carubv10004426m.g,
Carubv10007234m.g, Carubv10023189m.g, Carubv10010720m.g, Carubv10025229m.g, Carubv10027550m.g, Carubv10027121m.g, Carubv10020586m.g, Carubv10019509m.g, Carubv10027411m.g, Carubv10028543m.g, Carubv10014878m.g, Carubv10026149m.g, Carubv10025723m.g, Carubv10002094m.g, Carubv10022662m.g, Carubv10027099m.g, Carubv10013580m.g, Carubv10002768m.g, Carubv10007460m.g, Carubv10017808m.g, Carubv10018930m.g, Carubv10028119m.g, Carubv10026295m.g, Carubv10025604m.g, Carubv10024090m.g,
Carubv10020747m.g, Carubv10027806m.g, Carubv10014734m.g, Carubv10018399m.g, Carubv10005201m.g, Carubv10008666m.g, Carubv10002446m.g, Carubv10023503m.g, Carubv10010469m.g, Carubv10025565m.g, Carubv10015536m.g, Carubv10019862m.g, Carubv10008836m.g, Carubv10005327m.g, Carubv10025800m.g, Carubv10025140m.g, Carubv10009343m.g, Carubv10027736m.g, Carubv10006963m.g, Carubv10021898m.g, Carubv10023601m.g, Carubv10028276m.g, Carubv10013290m.g, Carubv10027364m.g, Carubv10011062m.g,
Carubv10019884m.g, Carubv10009601m.g, Carubv10015202m.g, Carubv10000814m.g, Carubv10014558m.g, Carubv10002167m.g, Carubv10027109m.g, Carubv10010163m.g, Carubv10014485m.g, Carubv10019382m.g, Carubv10006919m.g, Carubv10023855m.g, Carubv10022582m.g, Carubv10023050m.g, Carubv10000181m.g, Carubv10024997m.g, Carubv10016498m.g, Carubv10013151m.g, Carubv10025039m.g, Carubv10027137m.g, Carubv10012414m.g, Carubv10006779m.g, Carubv10015726m.g, Carubv10013856m.g, Carubv10017661m.g,
Carubv10011860m.g, Carubv10011168m.g, Carubv10027457m.g, Carubv10017981m.g, Carubv10026416m.g, Carubv10001640m.g, Carubv10025710m.g, Carubv10021058m.g, Carubv10006728m.g, Carubv10007486m.g, Carubv10025979m.g, Carubv10018791m.g, Carubv10028612m.g, Carubv10022166m.g, Carubv10015742m.g, Carubv10000929m.g, Carubv10019429m.g, Carubv10012793m.g, Carubv10010028m.g, Carubv10008209m.g, Carubv10013220m.g, Carubv10021910m.g, Carubv10011739m.g, Carubv10024364m.g, Carubv10013475m.g,
Carubv10003978m.g, Carubv10015033m.g, Carubv10011235m.g, Carubv10004447m.g, Carubv10024214m.g, Carubv10025373m.g, Carubv10024513m.g, Carubv10008195m.g, Carubv10017850m.g, Carubv10002166m.g, Carubv10020259m.g, Carubv10022598m.g, Carubv10025902m.g, Carubv10024947m.g, Carubv10013557m.g, Carubv10016278m.g, Carubv10008929m.g, Carubv10019307m.g, Carubv10026958m.g, Carubv10001122m.g, Carubv10007518m.g, Carubv10027346m.g, Carubv10005421m.g, Carubv10006837m.g, Carubv10023226m.g,
Carubv10005217m.g, Carubv10001530m.g, Carubv10010260m.g, Carubv10013298m.g, Carubv10007400m.g, Carubv10024007m.g, Carubv10027906m.g, Carubv10025475m.g, Carubv10027929m.g, Carubv10009182m.g, Carubv10003705m.g, Carubv10018922m.g, Carubv10000808m.g, Carubv10013030m.g, Carubv10009474m.g, Carubv10020219m.g, Carubv10008140m.g, Carubv10004653m.g, Carubv10008057m.g, Carubv10017638m.g, Carubv10011014m.g, Carubv10019342m.g, Carubv10026240m.g, Carubv10005053m.g, Carubv10012628m.g,
Carubv10017839m.g, Carubv10004029m.g, Carubv10006416m.g, Carubv10024919m.g, Carubv10016473m.g, Carubv10020780m.g, Carubv10004049m.g, Carubv10007046m.g, Carubv10020204m.g, Carubv10000608m.g, Carubv10026445m.g, Carubv10016609m.g, Carubv10021742m.g, Carubv10009342m.g, Carubv10026303m.g, Carubv10023494m.g, Carubv10018554m.g, Carubv10024687m.g, Carubv10020601m.g, Carubv10012030m.g, Carubv10010929m.g, Carubv10024543m.g, Carubv10021744m.g, Carubv10012952m.g, Carubv10027057m.g,
Carubv10007571m.g, Carubv10008802m.g, Carubv10013890m.g, Carubv10010493m.g, Carubv10025834m.g, Carubv10025977m.g, Carubv10001751m.g, Carubv10008862m.g, Carubv10003009m.g, Carubv10010041m.g, Carubv10004810m.g, Carubv10022268m.g, Carubv10013517m.g, Carubv10006496m.g, Carubv10016487m.g, Carubv10026169m.g, Carubv10002381m.g, Carubv10008323m.g, Carubv10007348m.g, Carubv10014419m.g, Carubv10024650m.g, Carubv10027956m.g, Carubv10008146m.g, Carubv10015066m.g, Carubv10026392m.g

Regulon: Carubv10024046m.g targets
